Solute transport > porins > outer membrane porin (OEP37)
Physcomitrium patens, MapMan bin assignment (MapMan store resource 542)

Identifier: 24.4.5
Parent bin: Solute transport > porins

Genes assigned to this bin (2):
- pp3c26_11540v3.1
- pp3c3_3220v3.1
